FMN biosynthesis in Saccharococcus thermophilus

Class: Cofactor biosynthesis. Proteins placed by automatic annotation (unreviewed entries).

Sub-pathway: FMN from riboflavin (ATP route)
Step 1 of 1: riboflavin kinase (EC 2.7.1.26); FAD synthase (EC 2.7.7.2). Genes: BDD39_000800 (A0A846MDS4)
  riboflavin + ATP = FMN + ADP + H(+) [RHEA:14357]
  FMN + ATP + H(+) = FAD + diphosphate [RHEA:17237]
